IMP biosynthesis via de novo pathway in Jeotgalicoccus saudimassiliensis

Class: Purine metabolism. Proteins placed by automatic annotation (unreviewed entries).

Sub-pathway: IMP from 5-formamido-1-(5-phospho-D-ribosyl)imidazole-4-carboxamide
Step 1 of 1: IMP cyclohydrolase (EC 3.5.4.10); phosphoribosylaminoimidazolecarboxamide formyltransferase (EC 2.1.2.3). Genes: purH (BN1048_02187, A0A078MC07)
  IMP + H2O = 5-formamido-1-(5-phospho-D-ribosyl)imidazole-4-carboxamide [RHEA:18445]
  (6R)-10-formyltetrahydrofolate + 5-amino-1-(5-phospho-beta-D-ribosyl)imidazole-4-carboxamide = 5-formamido-1-(5-phospho-D-ribosyl)imidazole-4-carboxamide + (6S)-5,6,7,8-tetrahydrofolate [RHEA:22192]

Sub-pathway: N(1)-(5-phospho-D-ribosyl)glycinamide from 5-phospho-alpha-D-ribose 1-diphosphate
Step 1 of 2: amidophosphoribosyltransferase (EC 2.4.2.14). Genes: purF (BN1048_02184, A0A078MBR4)
  5-phospho-beta-D-ribosylamine + L-glutamate + diphosphate = 5-phospho-alpha-D-ribose 1-diphosphate + L-glutamine + H2O [RHEA:14905]
Step 2 of 2: phosphoribosylamine--glycine ligase (EC 6.3.4.13). Genes: purD_1 (BN1048_00383, A0A078LZ84), purD_2 (BN1048_02188, A0A078ME65)
  5-phospho-beta-D-ribosylamine + glycine + ATP = N(1)-(5-phospho-beta-D-ribosyl)glycinamide + ADP + phosphate + H(+) [RHEA:17453]

Sub-pathway: N(2)-formyl-N(1)-(5-phospho-D-ribosyl)glycinamide from N(1)-(5-phospho-D-ribosyl)glycinamide (10-formyl THF route)
Step 1 of 1: phosphoribosylglycinamide formyltransferase 1 (EC 2.1.2.2). Genes: purN (BN1048_02186, A0A078MGD9)
  N(1)-(5-phospho-beta-D-ribosyl)glycinamide + (6R)-10-formyltetrahydrofolate = N(2)-formyl-N(1)-(5-phospho-beta-D-ribosyl)glycinamide + (6S)-5,6,7,8-tetrahydrofolate + H(+) [RHEA:15053]

Sub-pathway: 5-amino-1-(5-phospho-D-ribosyl)imidazole from N(2)-formyl-N(1)-(5-phospho-D-ribosyl)glycinamide
Step 1 of 2: phosphoribosylformylglycinamidine synthase (EC 6.3.5.3). Genes: purL (BN1048_02183, A0A078ME53)
  N(2)-formyl-N(1)-(5-phospho-beta-D-ribosyl)glycinamide + L-glutamine + ATP + H2O = 2-formamido-N(1)-(5-O-phospho-beta-D-ribosyl)acetamidine + L-glutamate + ADP + phosphate + H(+) [RHEA:17129]
Step 2 of 2: phosphoribosylformylglycinamidine cyclo-ligase (EC 6.3.3.1). Genes: purM (BN1048_02185, A0A078M8J3)
  2-formamido-N(1)-(5-O-phospho-beta-D-ribosyl)acetamidine + ATP = 5-amino-1-(5-phospho-beta-D-ribosyl)imidazole + ADP + phosphate + H(+) [RHEA:23032]

Sub-pathway: 5-amino-1-(5-phospho-D-ribosyl)imidazole-4-carboxylate from 5-amino-1-(5-phospho-D-ribosyl)imidazole (N5-CAIR route)
Step 1 of 2: 5-(carboxyamino)imidazole ribonucleotide synthase (EC 6.3.4.18). Genes: purK (BN1048_02182, A0A078MBR0)
  5-amino-1-(5-phospho-beta-D-ribosyl)imidazole + hydrogencarbonate + ATP = 5-carboxyamino-1-(5-phospho-D-ribosyl)imidazole + ADP + phosphate + 2 H(+) [RHEA:19317]
Step 2 of 2: 5-(carboxyamino)imidazole ribonucleotide mutase (EC 5.4.99.18). Genes: purE (BN1048_02181, A0A078M8I7)
  5-carboxyamino-1-(5-phospho-D-ribosyl)imidazole + H(+) = 5-amino-1-(5-phospho-D-ribosyl)imidazole-4-carboxylate [RHEA:13193]

Sub-pathway: 5-amino-1-(5-phospho-D-ribosyl)imidazole-4-carboxamide from 5-amino-1-(5-phospho-D-ribosyl)imidazole-4-carboxylate
Step 1 of 2: phosphoribosylaminoimidazolesuccinocarboxamide synthase (EC 6.3.2.6). Genes: purC (BN1048_01691, A0A078M4E1)
  5-amino-1-(5-phospho-D-ribosyl)imidazole-4-carboxylate + L-aspartate + ATP = (2S)-2-[5-amino-1-(5-phospho-beta-D-ribosyl)imidazole-4-carboxamido]succinate + ADP + phosphate + 2 H(+) [RHEA:22628]
Step 2 of 2: adenylosuccinate lyase (EC 4.3.2.2). Genes: purB (BN1048_02218, A0A078MC91)
  (2S)-2-[5-amino-1-(5-phospho-beta-D-ribosyl)imidazole-4-carboxamido]succinate = 5-amino-1-(5-phospho-beta-D-ribosyl)imidazole-4-carboxamide + fumarate [RHEA:23920]
  N(6)-(1,2-dicarboxyethyl)-AMP = fumarate + AMP [RHEA:16853]
